Organism: Gelidibacter sediminis. Proteins placed by automatic annotation (unreviewed entries).

Sub-pathway: L-lactaldehyde and glycerone phosphate from L-fucose
Step 1 of 3: L-fucose isomerase (EC 5.3.1.25). Genes: fucI (BXY82_1825, A0A4R7PXU3)
  L-fucose = L-fuculose [RHEA:17233]

Pathway: L-fucose degradation (carbohydrate degradation) in Gelidibacter sediminis.
